Pectin degradation in Pedobacter nyackensis

Class: Glycan metabolism. Proteins placed by automatic annotation (unreviewed entries).

Sub-pathway: 2-dehydro-3-deoxy-D-gluconate from pectin
Step 1 of 5: pectinesterase (EC 3.1.1.11). Genes: SAMN04488101_1248 (A0A1W2F772), SAMN04488101_1246 (A0A1W2F7G8)
  [(1->4)-alpha-D-galacturonosyl methyl ester](n) + n H2O = [(1->4)-alpha-D-galacturonosyl](n) + n methanol + n H(+) [RHEA:22380]
Step 4 of 5: 5-dehydro-4-deoxy-D-glucuronate isomerase (EC 5.3.1.17). Genes: kduI (SAMN04488101_10488, A0A1W2CQ88)
  5-dehydro-4-deoxy-D-glucuronate = 3-deoxy-D-glycero-2,5-hexodiulosonate [RHEA:23896]
